Oxidative phosphorylation in Pseudarthrobacter enclensis

Class: Energy metabolism. Proteins placed by automatic annotation (unreviewed entries).

Member: cytochrome-c oxidase (EC 7.1.1.9). Genes: AS031_06810 (A0A0V8ISM9)
  4 Fe(II)-[cytochrome c] + O2 + 8 H(+)(in) = 4 Fe(III)-[cytochrome c] + 2 H2O + 4 H(+)(out) [RHEA:11436]
